Organism: Fragaria vesca
Source: MapMan bin assignment (PLAZA 5.0)

Genes assigned to this bin (1):
- FvH4_3g37680

MapMan bin: Lipid metabolism > lipid degradation > sphingolipid degradation > ceramidase activities > neutral ceramidase (NCER)
Identifier: 5.7.5.2.1
Parent bin: Lipid metabolism > lipid degradation > sphingolipid degradation > ceramidase activities
